MapMan bin: Solute transport > carrier-mediated transport > MFS superfamily > ATP:ADP antiporter (NTT)
Species: Oryza sativa Kitaake
Database: MapMan bin assignment (PLAZA 5.0)
Identifier: 24.2.2.14
Parent bin: Solute transport > carrier-mediated transport > MFS superfamily

Genes assigned to this bin (2):
- OsKitaake01g260100
- OsKitaake02g083500
